Organism: Cenchrus purpureus
Source: MapMan bin assignment (PLAZA 5.0)

Import karyopherin (13):
GWHGAORA039286, GWHGAORA005808, GWHGAORA041809, GWHGAORA050005, GWHGAORA041464, GWHGAORA041260, GWHGAORA041436, GWHGAORA041817, GWHGAORA065410, GWHGAORA033157, GWHGAORA033667, GWHGAORA064752, GWHGAORA061604

Export karyopherin (6):
GWHGAORA018516, GWHGAORA019384, GWHGAORA021201, GWHGAORA034334, GWHGAORA051211, GWHGAORA051233

Export karyopherin (2):
GWHGAORA049536, GWHGAORA064012

Karyopherin (2):
GWHGAORA018307, GWHGAORA052299

Karyopherin (2):
GWHGAORA032765, GWHGAORA043542

Export karyopherin (2):
GWHGAORA029281, GWHGAORA060938

Karyopherin (3):
GWHGAORA018312, GWHGAORA001707, GWHGAORA052304

Karyopherin (2):
GWHGAORA000292, GWHGAORA000618

Import karyopherin (4):
GWHGAORA002629, GWHGAORA014260, GWHGAORA035038, GWHGAORA037581

Import karyopherin (1):
GWHGAORA020804

Import karyopherin (5):
GWHGAORA006506 GWHGAORA019312 GWHGAORA049296 GWHGAORA051319 GWHGAORA051331

Import karyopherin (1):
GWHGAORA027019

Import karyopherin (2):
GWHGAORA021703, GWHGAORA062800

Import karyopherin (2):
GWHGAORA050052, GWHGAORA005767

Import karyopherin (2):
GWHGAORA023456, GWHGAORA023677

Export karyopherin (5):
GWHGAORA047362, GWHGAORA020633, GWHGAORA050152, GWHGAORA008921, GWHGAORA050183

MapMan bin: Protein translocation > nucleus > nucleocytoplasmic transport > cargo receptor activities
Identifier: 23.5.1.2
Parent bin: Protein translocation > nucleus > nucleocytoplasmic transport
Child terms with annotated genes: Protein translocation > nucleus > nucleocytoplasmic transport > cargo receptor activities > import karyopherin (IMPA) (13); Protein translocation > nucleus > nucleocytoplasmic transport > cargo receptor activities > export karyopherin (XPO2) (6); Protein translocation > nucleus > nucleocytoplasmic transport > cargo receptor activities > export karyopherin (XPO3/XPOT) (2); Protein translocation > nucleus > nucleocytoplasmic transport > cargo receptor activities > transport karyopherin (XPO4) (2); Protein translocation > nucleus > nucleocytoplasmic transport > cargo receptor activities > transport karyopherin (XPO5) (2); Protein translocation > nucleus > nucleocytoplasmic transport > cargo receptor activities > export karyopherin (XPO7) (2); Protein translocation > nucleus > nucleocytoplasmic transport > cargo receptor activities > transport karyopherin (TNPO3) (3); Protein translocation > nucleus > nucleocytoplasmic transport > cargo receptor activities > transport karyopherin (PLANTKAP) (2); Protein translocation > nucleus > nucleocytoplasmic transport > cargo receptor activities > import karyopherin (IMB1) (4); Protein translocation > nucleus > nucleocytoplasmic transport > cargo receptor activities > import karyopherin (IMB2) (1); Protein translocation > nucleus > nucleocytoplasmic transport > cargo receptor activities > import karyopherin (IMB3) (5); Protein translocation > nucleus > nucleocytoplasmic transport > cargo receptor activities > import karyopherin (IMB4) (1); Protein translocation > nucleus > nucleocytoplasmic transport > cargo receptor activities > import karyopherin (IMB5) (2); Protein translocation > nucleus > nucleocytoplasmic transport > cargo receptor activities > import karyopherin (KA120) (2); Protein translocation > nucleus > nucleocytoplasmic transport > cargo receptor activities > import karyopherin (SAD2/EMA1) (2); Protein translocation > nucleus > nucleocytoplasmic transport > cargo receptor activities > export karyopherin (XPO1) (5)
